Organism: Latilactobacillus sakei CBA3614, genome GCF_009676365.1 (Bacilli); 9 of 11 orthologous groups of one pathway present.

- SsnA, Cytosine deaminase (COG0402; EC 3.5.4.1): GJ664_RS00335 (WP_025016356.1, 411 aa)
- Upp, Uracil phosphoribosyltransferase (COG0035; EC 2.4.2.9): GJ664_RS09635 (WP_011374832.1, 209 aa)
- PyrR, Uracil phosphoribosyltransferase (COG2065; EC 2.4.2.9): GJ664_RS08740 (WP_011374652.1, 179 aa)
- Udk, Uridine kinase (COG0572; EC 2.7.1.48): GJ664_RS01115 (WP_025016019.1, 211 aa)
- DeoA, Thymidine phosphorylase (COG0213; EC 2.4.2.4): GJ664_RS07995 (WP_035147224.1, 432 aa)
- NrdB, Ribonucleotide reductase beta subunit (COG0208; EC 1.17.4.1): GJ664_RS08690 (WP_011374642.1, 318 aa), GJ664_RS09900 (WP_154255313.1, 308 aa), GJ664_RS09905 (WP_016265840.1, 316 aa)
- NrdA, Ribonucleotide reductase alpha subunit (COG0209; EC 1.17.4.1): GJ664_RS08695 (WP_094365734.1, 723 aa), GJ664_RS09895 (WP_035147778.1, 715 aa)
- Tdk, Thymidine kinase (COG1435; EC 2.7.1.21): GJ664_RS09660 (WP_011374837.1, 197 aa)
- URH1, Pyrimidine-specific ribonucleoside hydrolase (COG1957; EC 3.2.2.8): GJ664_RS05120 (WP_016264561.1, 311 aa), GJ664_RS06665 (WP_025016309.1, 319 aa), GJ664_RS08135 (WP_016265011.1, 324 aa)
Not found in this genome: Cdd (COG0295), Udp (COG2820)

Pathway or system: Pyrimidine salvage.
